A KEGG organism pathway
Organism: Chitinophaga oryzae (Prokaryotes > Bacteria > Bacteroidota > Chitinophaga)
Projected from a reference pathway through KEGG orthologs, so not all of it need apply to this organism.

## Reactions
* 2-Oxo-2,3-dihydrofuran-5-acetate => 3-Oxoadipate. 2-Oxo-2,3-dihydrofuran-5-acetate + H2O <=> 3-Oxoadipate (R02991, EC 3.1.1.24). Catalysed by 3-oxoadipate enol-lactonase: HF329_00195.
* Benzene => Phenol. Benzene + Oxygen + NADH + H+ <=> Phenol + NAD+ + H2O (R10042, EC 1.14.13.244). Catalysed by phenol/toluene 2-monooxygenase (NADH) P5/A5: HF329_27145.
* Phenol => Catechol. Phenol + Oxygen + NADH + H+ <=> Catechol + NAD+ + H2O (R10043, EC 1.14.13.244). Catalysed by phenol/toluene 2-monooxygenase (NADH) P5/A5: HF329_27145.
* 3-Oxoadipyl-CoA => Succinyl-CoA + Acetyl-CoA. Succinyl-CoA + Acetyl-CoA <=> CoA + 3-Oxoadipyl-CoA (R00829, EC 2.3.1.16). Catalysed by acetyl-CoA acyltransferase: HF329_29370.
* 3-Hydroxypimeloyl-CoA => 3-Oxopimeloyl-CoA. 3-Hydroxypimeloyl-CoA + NAD+ <=> 3-Oxopimeloyl-CoA + NADH + H+ (R05305, EC 1.1.1.35). Catalysed by 3-hydroxyacyl-CoA dehydrogenase: HF329_29565.
* 3-Oxopimeloyl-CoA => Glutaryl-CoA. 3-Oxopimeloyl-CoA + CoA <=> Glutaryl-CoA + Acetyl-CoA (R05586, EC 2.3.1.16). Catalysed by acetyl-CoA acyltransferase: HF329_29370.
* Glutaryl-CoA => Crotonoyl-CoA. Glutaryl-CoA + Electron-transferring flavoprotein <=> Crotonoyl-CoA + Reduced electron-transferring flavoprotein + CO2 (R02488, EC 1.3.8.6). Catalysed by glutaryl-CoA dehydrogenase: HF329_07710, HF329_18760.
* Crotonoyl-CoA => (S)-3-Hydroxybutanoyl-CoA. (S)-3-Hydroxybutanoyl-CoA <=> Crotonoyl-CoA + H2O (R03026, EC 4.2.1.17). Catalysed by enoyl-CoA hydratase: HF329_16480.
* (S)-3-Hydroxybutanoyl-CoA => Acetoacetyl-CoA. (S)-3-Hydroxybutanoyl-CoA + NADP+ <=> Acetoacetyl-CoA + NADPH + H+ (R01976, EC 1.1.1.157). Catalysed by 3-hydroxybutyryl-CoA dehydrogenase: HF329_01730, HF329_18785, HF329_25595.
* Acetoacetyl-CoA => Acetyl-CoA. 2 Acetyl-CoA <=> CoA + Acetoacetyl-CoA (R00238, EC 2.3.1.16, 2.3.1.9). Catalysed by acetyl-CoA C-acetyltransferase: HF329_18485, HF329_32650; acetyl-CoA acyltransferase: HF329_29370.

This pathway is Benzoate degradation - Chitinophaga oryzae.
KEGG pathway coy00362
Class: Metabolism > Xenobiotics biodegradation and metabolism
